# GlycosylTransferase family GT77

CAZy family.
Activities in Family: Fucosylgalactoside 3-α-galactosyltransferase (EC 2.4.1.37); α-1,3-xylosyltransferase (EC 2.4.2.-); β-L-arabinofuranosyltransferase (EC 2.4.2.-);
Mechanism: Retaining
Note: Created from Egelund J, Skjodt M, Geshi N, Ulvskov P and Petersen BL (2004) Plant Physiol. 136:2609-2620

Characterized enzymes:
UDP-Xyl: rhamnogalacturonan-II α-1,3-xylosyltransferase (RGXT1;AtRGXT1;At4g01770), EC 2.4.2.- - Arabidopsis thaliana; GenBank AAC72867.1; UniProt A0A1P8B3C7, A0A384K824, Q9ZSJ2, W8PV76
UDP-Xyl: rhamnogalacturonan-II α-1,3-xylosyltransferase (RGXT2;AtRGXT2;At4g01750), EC 2.4.2.- - Arabidopsis thaliana; GenBank CAB77745.1; UniProt A0A5S9XNZ9, Q9ZSJ0, W8PUN7
UDP-Xyl: (L-fucose) RGII α-xylosyltransferase (RGXT2;MPG4;At4g01220), EC 2.4.2.- - Arabidopsis thaliana; GenBank CAB80931.1; UniProt Q9M145, Q9M146, W8QNI2
UDP-Xyl: (α-L-fucoside) rhamnogalacturonan-II α-1,3-xylosyltransferase (RGXT3; At1g56550), EC 2.4.2.- - Arabidopsis thaliana; GenBank BAC42064.1; UniProt A0A0K1SB69, A0A1P8AVJ9, A0A384KJA0, Q84VV5, Q9FXA7
arabinosyltransferase (Rra1;RRA1;At1g75120), EC 2.4.2.- - Arabidopsis thaliana; GenBank AAG51930.1; UniProt A0A178WKM7, Q9C9Q6
arabinosyltransferase (Rra2;RRA2;At1g75110), EC 2.4.2.- - Arabidopsis thaliana; GenBank AAG51917.1; UniProt A0A654EZT8, Q9C9Q5
arabinofuranosyltransferase (Ray1;AtRAY1;At1g70630), EC 2.4.2.- - Arabidopsis thaliana; GenBank AAG52325.1; UniProt A0A1P8ASV0, A0A1P8ASW3, A0A1P8ASW5, A0A1P8ASZ1, A0A1P8AT04, F4I6V0, Q9S7C7
extensin β-1,2/3-L-arabinosyltransferase (Xeg113;XEG113;At2g35610), EC 2.4.2.- - Arabidopsis thaliana; GenBank AAL67023.1; UniProt A0A178W347, Q8VXZ5
extensin β-1,2-L-arabinosyltransferase (Rra3;RRA3;At1g19360), EC 2.4.2.- - Arabidopsis thaliana; GenBank AAM65662.1; UniProt A0A178WBS7, Q9LN62
UDP-Gal:fucoside α-1,3-galactosyltransferase (AgtA), EC 2.4.1.37 - Dictyostelium discoideum AX3; GenBank ABC67744.1; UniProt Q54RP0